FOXP1: predicted functional interactions
Reactome functional interaction network. Organism: Homo sapiens.

FOXP1 has a predicted functional interaction (classifier score) with FOXF1 (0.92), FOXP2 (0.88), FOXP3 (0.93), FOXP4 (0.96), GATAD2B (0.89), IKZF1 (0.97), KLF16 (0.89), MEN1 (0.89), MTA1 (0.89), NCOR2 (0.89), SALL1 (0.89), TAF1 (0.89), ZFHX4 (0.89).